# Protein homeostasis > ubiquitin-proteasome system > N-degron pathways > Pro/N-degron pathway > GID ubiquitination complex > ubiquitin-conjugating component GID3

Organism: Brachypodium distachyon
Source: MapMan bin assignment (PLAZA 5.0)

Genes assigned to this bin (4):
- LOC100845410 (ubiquitin-conjugating enzyme E2 4)
- LOC100821138 (ubiquitin-conjugating enzyme E2-23 kDa)
- LOC104583659 (ubiquitin-conjugating enzyme E2 4)
- LOC100827010 (ubiquitin-conjugating enzyme E2 4)

Identifier: 19.2.1.3.1.3
Parent bin: Protein homeostasis > ubiquitin-proteasome system > N-degron pathways > Pro/N-degron pathway > GID ubiquitination complex
